A KEGG organism pathway
Organism: Lactococcus formosensis (Prokaryotes > Bacteria > Bacilli > Lactococcus)
Genes are placed on KEGG's reference pathway by orthology. The organism may not use every step.
Only part of this genome's gene assignments is listed here.

Reactions
- Ascorbate => L-Ascorbate 6-phosphate. Protein N(pi)-phospho-L-histidine + Ascorbate <=> Protein histidine + L-Ascorbate 6-phosphate (R07671, EC 2.7.1.194). Catalysed by ascorbate PTS system EIIB component: LMK00_07965.

The pathway described above: Ascorbate and aldarate metabolism - Lactococcus formosensis
KEGG pathway lfo00053
Class: Metabolism > Carbohydrate metabolism
